Taurine and hypotaurine metabolism in Lacrimispora celerecrescens
Subsystem of [Clostridium]_celerecrescens_strain_152B_SEED_model (LuisSoares/MMinte), a genome-scale metabolic model of Lacrimispora celerecrescens. It holds 4 reactions and 15 genes.
The model file names no subsystems; reactions are grouped by the subsystem or pathway that their identifiers have in BiGG, VMH, KEGG or MetaCyc, so a group may be only a fragment of its pathway.

reaction | equation | compartment | EC | gene rule | PMID
rxn01231_c0: 3 Sulfo L alanine carboxy lyase taurine forming | H+ + L-Cysteate <=> CO2 + Taurine | cytosol_0 | 4.1.1.-, 4.1.1.15, 4.1.1.29 | RefSeq.29354.3.JPME01000006.CDS.2921.4393.fwd or fig|29354.3.peg.2867 or fig|29354.3.peg.744 | -
rxn14301_c0: L-arginine:taurine amidinotransferase | L-Arginine + Taurine <=> Ornithine + Taurocyamine | cytosol_0 | 2.1.4.1 | RefSeq.29354.3.JPME01000019.CDS.27330.27983.rev or fig|29354.3.peg.3248 or fig|29354.3.peg.2165 or RefSeq.29354.3.JPME01000005.CDS.23054.23707.fwd or RefSeq.29354.3.JPME01000008.CDS.162245.162925.rev or fig|29354.3.peg.682 or RefSeq.29354.3.JPME01000013.CDS.11069.11722.rev or fig|29354.3.peg.1230 | -
rxn00225_c0: ATP:acetate phosphotransferase | ATP + Acetate <=> ADP + Acetylphosphate | cytosol_0 | 2.7.2.1, 2.7.2.15 | RefSeq.29354.3.JPME01000015.CDS.191884.193077.fwd or fig|29354.3.peg.2706 | -
rxn00173_c0: acetyl CoA phosphate acetyltransferase | Phosphate + Acetyl-CoA <=> CoA + Acetylphosphate | cytosol_0 | 2.3.1.8 | RefSeq.29354.3.JPME01000038.CDS.38079.39050.rev or fig|29354.3.peg.4362 | -